Organism: Lonicera japonica
Source: MapMan bin assignment (PLAZA 5.0)

Genes assigned to this bin (2):
- Lj5A78T79
- Lj8A734T44

MapMan bin: Protein modification > phosphorylation > TKL protein kinase superfamily > receptor-like protein kinase (RLCK-X)
Identifier: 18.4.1.40
Parent bin: Protein modification > phosphorylation > TKL protein kinase superfamily
